Methylamine degradation in Paracoccus denitrificans PD1222

Class: One-carbon metabolism. Proteins placed by automatic annotation (unreviewed entries).

Sub-pathway: formaldehyde from methylamine
Step 1 of 1: methylamine dehydrogenase (amicyanin) (EC 1.4.9.1). Genes: Pden_4733 (A1BBA0)
  2 oxidized [amicyanin] + methylamine + H2O = 2 reduced [amicyanin] + formaldehyde + NH4(+) + 2 H(+) [RHEA:30207]

Not placed at a step:
Other members. Genes: Pden_4731 (A1BB98), Pden_4732 (A1BB99)
